# Ascorbate and aldarate metabolism - Mycoplasmopsis equigenitalium
KEGG pathway meqi00053
Organism: Mycoplasmopsis equigenitalium (Prokaryotes > Bacteria > Mycoplasmatota > Mycoplasmopsis)
Projected from a reference pathway through KEGG orthologs, so not all of it need apply to this organism.
Only part of this genome's gene assignments is listed here.
Class: Metabolism > Carbohydrate metabolism

Reactions
- 3-Dehydro-L-gulonate 6-phosphate => L-Xylulose 5-phosphate. 3-Dehydro-L-gulonate 6-phosphate + H+ <=> L-Xylulose 5-phosphate + CO2 (R07125, EC 4.1.1.85). Catalysed by 3-dehydro-L-gulonate-6-phosphate decarboxylase: NPA09_01500.
